Organism: Candidatus Methylopumilus turicensis. Proteins placed by automatic annotation (unreviewed entries).

Member: glycine hydroxymethyltransferase (EC 2.1.2.1). Genes: glyA (BN1209_1134, A0A0B7IYN2)
  (6R)-5,10-methylene-5,6,7,8-tetrahydrofolate + glycine + H2O = (6S)-5,6,7,8-tetrahydrofolate + L-serine [RHEA:15481]
Member: methylenetetrahydrofolate dehydrogenase (NADP(+)) (EC 1.5.1.5); methenyltetrahydrofolate cyclohydrolase (EC 3.5.4.9). Genes: folD (BN1209_0056, A0A0B7IS03)
  (6R)-5,10-methylene-5,6,7,8-tetrahydrofolate + NADP(+) = (6R)-5,10-methenyltetrahydrofolate + NADPH [RHEA:22812]
  (6R)-5,10-methenyltetrahydrofolate + H2O = (6R)-10-formyltetrahydrofolate + H(+) [RHEA:23700]

Pathway: tetrahydrofolate interconversion (one-carbon metabolism) in Candidatus Methylopumilus turicensis.
